Organism: Gordonia insulae. Proteins placed by automatic annotation (unreviewed entries).

Sub-pathway: CDP-diacylglycerol from sn-glycerol 3-phosphate
Step 3 of 3: phosphatidate cytidylyltransferase (EC 2.7.7.41). Genes: cdsA (D7316_00630, A0A3G8JIK0)
  a 1,2-diacyl-sn-glycero-3-phosphate + CTP + H(+) = a CDP-1,2-diacyl-sn-glycerol + diphosphate [RHEA:16229]

Pathway: CDP-diacylglycerol biosynthesis (phospholipid metabolism) in Gordonia insulae.
